# Other types of O-glycan biosynthesis - Actinoplanes friuliensis
KEGG pathway afs00514
Organism: Actinoplanes friuliensis (Prokaryotes > Bacteria > Actinomycetota > Actinoplanes)
Projected from a reference pathway through KEGG orthologs, so not all of it need apply to this organism.
Class: Metabolism > Glycan biosynthesis and metabolism

## Reactions
Dolichyl phosphate D-mannose + [Protein]-L-serine <=> Dolichyl phosphate + G13027 (R07620, EC 2.4.1.109). Catalysed by dolichyl-phosphate-mannose-protein mannosyltransferase: AFR_29355, AFR_39840.
